# Biosynthesis of various plant secondary metabolites - Aeromonas jandaei
KEGG pathway ajd00999
Organism: Aeromonas jandaei (Prokaryotes > Bacteria > other Gammaproteobacteria > Aeromonas)
Derived from the reference map by orthology, which does not show that the pathway is active here.
Only part of this genome's gene assignments is listed here.
Class: Metabolism > Biosynthesis of other secondary metabolites

## Reactions
  L-Methionine => S-Adenosyl-L-methionine. Orthophosphate + Diphosphate + S-Adenosyl-L-methionine <=> ATP + L-Methionine + H2O (R00177, EC 2.5.1.6). Catalysed by S-adenosylmethionine synthetase: I6H43_05170.
  3-Dehydroshikimate => 3,5-Dehydroshikimate. 3-Dehydroshikimate + NADP+ <=> 3,5-Dehydroshikimate + NADPH + H+ (R12885, EC 1.1.1.25). Catalysed by shikimate dehydrogenase: aroE (I6H43_09720).
